N(7)-methylguanine-tRNA biosynthesis in Ligilactobacillus araffinosus DSM 20653

Class: tRNA modification. Proteins placed by automatic annotation (unreviewed entries).

Member: tRNA (guanine(46)-N(7))-methyltransferase (EC 2.1.1.33). Genes: trmB (FC64_GL000627, A0A0R1ZGA3)
  guanosine(46) in tRNA + S-adenosyl-L-methionine = N(7)-methylguanosine(46) in tRNA + S-adenosyl-L-homocysteine [RHEA:42708]
